Arginine and proline metabolism - Helicobacter gastrofelis
KEGG pathway hga00330
Organism: Helicobacter gastrofelis (Prokaryotes > Bacteria > Campylobacterota > Helicobacter)
Derived from the reference map by orthology, which does not show that the pathway is active here.
Only part of this genome's gene assignments is listed here.
Class: Metabolism > Amino acid metabolism

## Proline degradation, proline => glutamate (module M00970, complete in this genome)
1) L-Proline => (S)-1-Pyrroline-5-carboxylate. L-Proline + Quinone <=> (S)-1-Pyrroline-5-carboxylate + Hydroquinone (R01253, EC 1.5.5.2). Catalysed by RHH-type transcriptional regulator, proline utilization regulon repressor / proline dehydrogenase / delta 1-pyrroline-5-carboxylate dehydrogenase: putA (NHP190012_07410).
2) (S)-1-Pyrroline-5-carboxylate <=> L-Glutamate 5-semialdehyde. L-Glutamate 5-semialdehyde <=> (S)-1-Pyrroline-5-carboxylate + H2O (R03314). Non-enzymatic.
3) L-Glutamate 5-semialdehyde => L-Glutamate. L-Glutamate 5-semialdehyde + NADP+ + H2O <=> L-Glutamate + NADPH + H+ (R13148, EC 1.2.1.88). Catalysed by RHH-type transcriptional regulator, proline utilization regulon repressor / proline dehydrogenase / delta 1-pyrroline-5-carboxylate dehydrogenase: putA.

## Polyamine biosynthesis, arginine => agmatine => putrescine => spermidine (module M00133, partly present)
1) L-Arginine => Agmatine. L-Arginine <=> Agmatine + CO2 (R00566, EC 4.1.1.19). Catalysed by arginine decarboxylase: speA (NHP190012_09610).
2) Agmatine => Putrescine. Reaction R01157.
3) New starting compound: S-Adenosyl-L-methionine => S-Adenosylmethioninamine. Reaction R00178.
4) S-Adenosylmethioninamine + Putrescine => Spermidine. S-Adenosylmethioninamine + Putrescine <=> 5'-Methylthioadenosine + Spermidine (R01920, EC 2.5.1.16). Catalysed by spermidine synthase: speE (NHP190012_14640).

## Further reactions
(S)-1-Pyrroline-5-carboxylate <=> L-Proline. L-Proline + NADP+ <=> (S)-1-Pyrroline-5-carboxylate + NADPH + H+ (R01251, EC 1.5.1.2). Catalysed by pyrroline-5-carboxylate reductase: proC (NHP190012_05990).
(S)-1-Pyrroline-5-carboxylate <=> L-Proline. L-Proline + NAD+ <=> (S)-1-Pyrroline-5-carboxylate + NADH + H+ (R01248, EC 1.5.1.2). Catalysed by pyrroline-5-carboxylate reductase: proC.
L-Arginine => L-Ornithine. L-Arginine + H2O <=> L-Ornithine + Urea (R00551, EC 3.5.3.1). Catalysed by arginase: rocF (NHP190012_12670).
4-Guanidinobutanamide => 4-Guanidinobutanoate. 4-Guanidinobutanamide + H2O <=> 4-Guanidinobutanoate + Ammonia (R03180, EC 3.5.1.4). Catalysed by amidase: amiE (NHP190012_05170).
L-Glutamate 5-semialdehyde => L-Glutamate. L-Glutamate 5-semialdehyde + NAD+ + H2O <=> L-Glutamate + NADH + H+ (R00245, EC 1.2.1.88). Catalysed by RHH-type transcriptional regulator, proline utilization regulon repressor / proline dehydrogenase / delta 1-pyrroline-5-carboxylate dehydrogenase: putA.
(S)-1-Pyrroline-5-carboxylate => L-Glutamate. (S)-1-Pyrroline-5-carboxylate + NAD+ + 2 H2O <=> L-Glutamate + NADH + H+ (R00707, EC 1.2.1.88). Catalysed by RHH-type transcriptional regulator, proline utilization regulon repressor / proline dehydrogenase / delta 1-pyrroline-5-carboxylate dehydrogenase: putA.
L-1-Pyrroline-3-hydroxy-5-carboxylate => Hydroxyproline. Hydroxyproline + NAD+ <=> L-1-Pyrroline-3-hydroxy-5-carboxylate + NADH + H+ (R03291, EC 1.5.1.2). Catalysed by pyrroline-5-carboxylate reductase: proC.
L-1-Pyrroline-3-hydroxy-5-carboxylate => Hydroxyproline. Hydroxyproline + NADP+ <=> L-1-Pyrroline-3-hydroxy-5-carboxylate + NADPH + H+ (R03293, EC 1.5.1.2). Catalysed by pyrroline-5-carboxylate reductase: proC.
L-4-Hydroxyglutamate semialdehyde => L-erythro-4-Hydroxyglutamate. L-erythro-4-Hydroxyglutamate + NADH + H+ <=> L-4-Hydroxyglutamate semialdehyde + NAD+ + H2O (R05051, EC 1.2.1.88). Catalysed by RHH-type transcriptional regulator, proline utilization regulon repressor / proline dehydrogenase / delta 1-pyrroline-5-carboxylate dehydrogenase: putA.
L-erythro-4-Hydroxyglutamate => (4R)-4-Hydroxy-2-oxoglutarate. L-erythro-4-Hydroxyglutamate + 2-Oxoglutarate <=> (4R)-4-Hydroxy-2-oxoglutarate + L-Glutamate (R05052, EC 2.6.1.1). Catalysed by aspartate aminotransferase: aspB (NHP190012_06850).
L-1-Pyrroline-3-hydroxy-5-carboxylate => L-erythro-4-Hydroxyglutamate. L-1-Pyrroline-3-hydroxy-5-carboxylate + NAD+ + 2 H2O <=> L-erythro-4-Hydroxyglutamate + NADH + H+ (R04444, EC 1.2.1.88). Catalysed by RHH-type transcriptional regulator, proline utilization regulon repressor / proline dehydrogenase / delta 1-pyrroline-5-carboxylate dehydrogenase: putA.
L-1-Pyrroline-3-hydroxy-5-carboxylate => L-erythro-4-Hydroxyglutamate. L-1-Pyrroline-3-hydroxy-5-carboxylate + NADP+ + 2 H2O <=> L-erythro-4-Hydroxyglutamate + NADPH + H+ (R04445, EC 1.2.1.88). Catalysed by RHH-type transcriptional regulator, proline utilization regulon repressor / proline dehydrogenase / delta 1-pyrroline-5-carboxylate dehydrogenase: putA.

## Modules complete in this genome
Proline degradation, proline => glutamate (M00970)
